Nucleotide Salvage Pathway in Pelagibaca bermudensis HTCC2601
Subsystem of EMBL GEMs Pelagibaca bermudensis HTCC2601, a genome-scale metabolic model of Pelagibaca bermudensis HTCC2601. It holds 104 reactions and 63 genes.
The model file names no subsystems; reactions are grouped by the subsystem or pathway that their identifiers have in BiGG, VMH, KEGG or MetaCyc, so a group may be only a fragment of its pathway.

reaction | equation | compartment | EC | gene rule | PMID
2',3'-cyclic-nucleotide phosphodiesterase (UMP) (periplasm) | 2',3'-Cyclic UMP + H2O -> 3'-UMP + H+ | periplasm | 3.1.4.16 | WP_007797137.1 | -
3'-nucleotidase (UMP) (periplasm) | 3'-UMP + H2O -> Phosphate + Uridine | periplasm | 3.1.3.6 | WP_007797137.1 | -
2',3'-cyclic-nucleotide phosphodiesterase (CMP) (periplasm) | 2',3'-Cyclic CMP + H2O -> 3'-cmp + H+ | periplasm | 3.1.4.16 | WP_007797137.1 | -
3'-nucleotidase (CMP) (periplasm) | 3'-cmp + H2O -> Cytidine + Phosphate | periplasm | 3.1.3.6 | WP_007797137.1 | -
2',3'-cyclic-nucleotide phosphodiesterase (AMP) (periplasm) | 2',3'-Cyclic AMP + H2O -> 3'-AMP + H+ | periplasm | 3.1.4.16 | WP_007797137.1 | -
3'-nucleotidase (AMP) (periplasm) | 3'-AMP + H2O -> Adenosine + Phosphate | periplasm | 3.1.3.6 | WP_007797137.1 | -
2',3'-cyclic-nucleotide phosphodiesterase (GMP) (periplasm) | 2',3'-Cyclic GMP + H2O -> 3'-GMP + H+ | periplasm | 3.1.4.16 | WP_007797137.1 | -
3'-nucleotidase (GMP) (periplasm) | 3'-GMP + H2O -> Guanosine + Phosphate | periplasm | 3.1.3.6 | WP_007797137.1 | -
Adenylate kinase | AMP + ATP <-> 2 ADP | cytosol | 2.7.4.3 | JF542_RS01030 [WP_007792534_1] or WP_007801130.1 | -
Adentylate kinase (GTP) | AMP + GTP <-> ADP + GDP | cytosol | 2.7.4.4 | JF542_RS01030 [WP_007792534_1] or WP_007801130.1 | -
Adenylate cyclase | ATP -> CAMP + Diphosphate | cytosol | 4.6.1.1 | - | -
3',5'-cyclic-nucleotide phosphodiesterase | CAMP + H2O -> AMP + H+ | cytosol | 3.1.4.53 | WP_007796928.1 | -
AMP nucleosidase | AMP + H2O -> Adenine + Alpha-D-Ribose 5-phosphate | cytosol | 3.2.2.4 | JF542_RS12625 [WP_007793531_1] | -
Adenine deaminase | Adenine + H+ + H2O -> Hypoxanthine + Ammonium | cytosol | 3.5.4.2 | WP_007793639.1 or WP_040545618.1 | -
Hypoxanthine dehydrogenase | H2O + Hypoxanthine + NAD+ -> H+ + NADH + Xanthine | cytosol | 1.17.1.4 | WP_007798570.1 or WP_007798573.1 or WP_007799586.1 or WP_007800782.1 or WP_040544881.1 or (WP_007793191.1 and WP_007793193.1) or (WP_007799446.1 and WP_007800784.1 and WP_007803810.1) | -
Purine-nucleoside phosphorylase (Xanthosine) | Phosphate + Xanthosine <-> Alpha-D-Ribose 1-phosphate + Xanthine | cytosol | 2.4.2.1 | deoD [WP_007793387_1] | -
Purine-nucleoside phosphorylase (Adenosine) | Adenosine + Phosphate <-> Adenine + Alpha-D-Ribose 1-phosphate | cytosol | 2.4.2.1 | deoD [WP_007793387_1] | -
Adenine phosphoribosyltransferase | Adenine + 5-Phospho-alpha-D-ribose 1-diphosphate -> AMP + Diphosphate | cytosol | 2.4.2.8 | WP_007797438.1 | -
Purine-nucleoside phosphorylase (Deoxyadenosine) | Deoxyadenosine + Phosphate <-> 2-Deoxy-D-ribose 1-phosphate + Adenine | cytosol | 2.4.2.1 | deoD [WP_007793387_1] | -
Deoxyuridine phosphorylase | Deoxyuridine + Phosphate <-> 2-Deoxy-D-ribose 1-phosphate + Uracil | cytosol | 2.4.2.4 | deoD [WP_007793387_1] or WP_040544593.1 | -
Purine-nucleoside phosphorylase (Deoxyguanosine) | Deoxyguanosine + Phosphate <-> 2-Deoxy-D-ribose 1-phosphate + Guanine | cytosol | 2.4.2.4 | deoD [WP_007793387_1] | -
Purine-nucleoside phosphorylase (Deoxyinosine) | Deoxyinosine + Phosphate <-> 2-Deoxy-D-ribose 1-phosphate + Hypoxanthine | cytosol | 2.4.2.4 | deoD [WP_007793387_1] | -
Thymidine phosphorylase | Phosphate + Thymidine <-> 2-Deoxy-D-ribose 1-phosphate + Thymine | cytosol | 2.4.2.4 | WP_040544593.1 | -
Hypoxanthine phosphoribosyltransferase (Hypoxanthine) | Hypoxanthine + 5-Phospho-alpha-D-ribose 1-diphosphate -> IMP + Diphosphate | cytosol | 2.4.2.8 | WP_007800438.1 or hpt [WP_007800991_1] | -
Purine-nucleoside phosphorylase (Inosine) | Inosine + Phosphate <-> Hypoxanthine + Alpha-D-Ribose 1-phosphate | cytosol | 2.4.2.15 | deoD [WP_007793387_1] | -
Purine-nucleoside phosphorylase (Guanosine) | Guanosine + Phosphate <-> Guanine + Alpha-D-Ribose 1-phosphate | cytosol | 2.4.2.15 | deoD [WP_007793387_1] | -
Guanine deaminase | Guanine + H+ + H2O -> Ammonium + Xanthine | cytosol | 3.5.4.3 | WP_007794306.1 or WP_040545361.1 | -
Xanthine dehydrogenase | H2O + NAD+ + Xanthine -> H+ + NADH + Urate | cytosol | 1.17.1.4 | WP_007798570.1 or WP_007798573.1 or WP_007799586.1 or WP_007800782.1 or WP_040544881.1 or (WP_007793191.1 and WP_007793193.1) or (WP_007799446.1 and WP_007800784.1 and WP_007803810.1) | -
Xanthine phosphoribosyltransferase | 5-Phospho-alpha-D-ribose 1-diphosphate + Xanthine -> Diphosphate + Xanthosine 5'-phosphate | cytosol | 2.4.2.8 | WP_007800438.1 | -
5'-nucleotidase (XMP) | H2O + Xanthosine 5'-phosphate -> Phosphate + Xanthosine | cytosol | 3.1.3.5 | WP_007797137.1 | -
Xanthosine hydrolase | H2O + Xanthosine -> D-Ribose + Xanthine | cytosol | 3.2.2.1 | WP_007800616.1 | -
Guanine phosphoribosyltransferase | Guanine + 5-Phospho-alpha-D-ribose 1-diphosphate -> GMP + Diphosphate | cytosol | 2.4.2.8 | WP_007800438.1 or hpt [WP_007800991_1] | -
Guanylate kinase (GMP:ATP) | ATP + GMP <-> ADP + GDP | cytosol | 2.7.4.8 | gmk [WP_007800476_1] | -
5'-nucleotidase (GMP) | GMP + H2O -> Guanosine + Phosphate | cytosol | 3.1.3.5 | WP_007797137.1 | -
Pyrimidine oxygenase | H+ + NADH + O2 + Uracil -> NAD+ + Ureidoacrylate peracid | cytosol | - | - | -
Peroxyureidoacrylate hydrolase | H2O + Ureidoacrylate peracid -> Carbamate + H+ + Peroxyaminoacrylate | cytosol | 3.5.1.110 | WP_040545009.1 | -
Carbamate deaminase | Carbamate + 2 H+ -> CO2 + Ammonium | cytosol | 4.2.1.104 | none (spontaneous) | -
Peroxyaminoacrylate reductase | NADH + Peroxyaminoacrylate -> 3-Aminoacrylate + H2O + NAD+ | cytosol | - | JF542_RS13060 [WP_007793803_1] | -
3-aminoacrylate hydrolase | 3-Aminoacrylate + H+ + H2O -> Malonate semialdehyde + Ammonium | cytosol | 3.5.1.- | WP_007803818.1 | -
Uracil phosphoribosyltransferase | 5-Phospho-alpha-D-ribose 1-diphosphate + Uracil -> Diphosphate + UMP | cytosol | 2.4.2.9 | WP_007797670.1 | -
5'-nucleotidase (UMP) | H2O + UMP -> Phosphate + Uridine | cytosol | 3.1.3.5 | WP_007797137.1 | -
Uridine kinase  ATPUridine | ATP + Uridine -> ADP + H+ + UMP | cytosol | 2.7.1.48 | WP_007798705.1 | -
UMP kinase | ATP + UMP <-> ADP + UDP | cytosol | 2.7.4.4 | WP_007792281.1 or pyrH [WP_007800550_1] | -
Uridine kinase (GTP:Uridine) | GTP + Uridine -> GDP + H+ + UMP | cytosol | 2.7.1.48 | WP_007798705.1 | -
ATP amine hydrolysis (spontaneous) | ATP + H+ + H2O -> ITP + Ammonium | cytosol | 3.5.4.18 | none (spontaneous) | -
Adentylate kinase (ITP) | AMP + ITP <-> ADP + IDP | cytosol | - | JF542_RS01030 [WP_007792534_1] or WP_007801130.1 | -
Nucleoside triphosphate pyrophosphorylase (itp) | H2O + ITP -> H+ + IMP + Diphosphate | cytosol | 3.6.1.8 | WP_007795642.1 | -
Cytosine deaminase | Cytosine + H+ + H2O -> Ammonium + Uracil | cytosol | 3.5.4.1 | WP_007796678.1 or WP_007804003.1 or JF542_RS14215 [WP_040544551_1] | -
Cytidylate kinase (CMP) | ATP + CMP <-> ADP + CDP | cytosol | 2.7.4.25 | WP_007792281.1 | -
Nucleoside-diphosphate kinase (ATP:CDP) | ATP + CDP <-> ADP + CTP | cytosol | 2.7.4.6 | JF542_RS01030 [WP_007792534_1] or ndk [WP_007800411_1] | -
Nucleoside triphosphate pyrophosphorylase (ctp) | CTP + H2O -> CMP + H+ + Diphosphate | cytosol | 3.6.1.8 | mutT [WP_007795320_1] or WP_007800275.1 | -
Ribonucleoside-diphosphate reductase (CDP) | CDP + Reduced thioredoxin -> DCDP + H2O + Oxidized thioredoxin | cytosol | 1.17.4.1 | JF542_RS12020 [WP_007793162_1] or trxA [WP_007795770_1] or WP_007795991.1 or WP_007800443.1 or (nrdF [WP_007797871_1] and WP_007797873.1) | -
Cytidylate kinase (dCMP) | ATP + DCMP <-> ADP + DCDP | cytosol | 2.7.4.25 | WP_007792281.1 | -
Nucleoside-diphosphate kinase (ATP:dCDP) | ATP + DCDP <-> ADP + DCTP | cytosol | 2.7.4.6 | JF542_RS01030 [WP_007792534_1] or ndk [WP_007800411_1] | -
Nucleoside triphosphate pyrophosphorylase (dctp) | DCTP + H2O -> DCMP + H+ + Diphosphate | cytosol | 3.6.1.65 | mutT [WP_007795320_1] or WP_007800275.1 | -
5'-nucleotidase (dCMP) | DCMP + H2O -> Deoxycytidine + Phosphate | cytosol | 3.1.3.89 | WP_007797137.1 | -
Deoxycytidine deaminase | Deoxycytidine + H+ + H2O -> Deoxyuridine + Ammonium | cytosol | 3.5.4.5 | WP_007797652.1 | -
Deoxyuridine kinase (ATP:Deoxyuridine) | ATP + Deoxyuridine -> ADP + DUMP + H+ | cytosol | 2.7.1.21 | WP_007794182.1 | -
5'-nucleotidase (dUMP) | DUMP + H2O -> Deoxyuridine + Phosphate | cytosol | 3.1.3.89 | WP_007797137.1 | -
Thymidylate synthase | DUMP + 5,10-Methylenetetrahydrofolate -> 7,8-Dihydrofolate + DTMP | cytosol | 2.1.1.45 | WP_050768472.1 | -
DTMP kinase | ATP + DTMP <-> ADP + DTDP | cytosol | 2.7.4.9 | tmk [WP_007798441_1] | -
Nucleoside-diphosphate kinase (ATP:dTDP) | ATP + DTDP <-> ADP + DTTP | cytosol | 2.7.4.6 | JF542_RS01030 [WP_007792534_1] or ndk [WP_007800411_1] | -
Nucleoside triphosphate pyrophosphorylase (dttp) | DTTP + H2O -> DTMP + H+ + Diphosphate | cytosol | 3.6.1.19 | WP_007800275.1 | -
5'-nucleotidase (dTMP) | DTMP + H2O -> Phosphate + Thymidine | cytosol | 3.1.3.89 | WP_007797137.1 | -
Thymidine kinase (ATP:thymidine) | ATP + Thymidine -> ADP + DTMP + H+ | cytosol | 2.7.1.21 | WP_007794182.1 | -
Uridylate kinase (dUMP) | ATP + DUMP <-> ADP + DUDP | cytosol | 2.7.4.9 | pyrH [WP_007800550_1] | -
Nucleoside-diphosphate kinase (ATP:dUDP) | ATP + DUDP <-> ADP + DUTP | cytosol | 2.7.4.6 | JF542_RS01030 [WP_007792534_1] or ndk [WP_007800411_1] | -
DUTP diphosphatase | DUTP + H2O -> DUMP + H+ + Diphosphate | cytosol | 3.6.1.23 | WP_040544296.1 | -
Ribonucleoside-diphosphate reductase (CDP) (glutaredoxin) | CDP + Glutaredoxin (reduced) -> DCDP + Glutaredoxin (oxidized) + H2O | cytosol | - | WP_007795742.1 and nrdF [WP_007797871_1] and WP_007797873.1 | -
Diguanylate cyclase | 2 GTP -> 2 Diphosphate + Cyclic diguanosine monophosphate | cytosol | - | WP_007792606.1 or WP_007796928.1 or JF542_RS20900 [WP_007797233_1] or WP_007799233.1 or WP_007799241.1 or ntrX [WP_007800974_1] or WP_040544994.1 | -
GTP amine hydrolysis (spontaneous) | GTP + H+ + H2O -> Ammonium + XTP | cytosol | - | none (spontaneous) | -
Nucleoside triphosphate pyrophosphorylase (xtp) | H2O + XTP -> H+ + Diphosphate + Xanthosine 5'-phosphate | cytosol | 3.6.1.66 | WP_007795642.1 | -
Linear diguanylate phosphodiesterase | H2O + 5-Phosphoguanylyl(3->5)guanosine -> 2 GMP + H+ | cytosol | - | - | -
Nucleoside-diphosphate kinase (ATP:GDP) | ATP + GDP <-> ADP + GTP | cytosol | 2.7.4.6 | JF542_RS01030 [WP_007792534_1] or ndk [WP_007800411_1] | -
Nucleoside-diphosphate kinase (ATP:UDP) | ATP + UDP <-> ADP + UTP | cytosol | 2.7.4.6 | JF542_RS01030 [WP_007792534_1] or ndk [WP_007800411_1] | -
Nucleoside triphosphate pyrophosphorylase (utp) | H2O + UTP -> H+ + Diphosphate + UMP | cytosol | 3.6.1.8 | WP_007800275.1 | -
Nicotinate-nucleotide adenylyltransferase | ATP + H+ + Nicotinate D-ribonucleotide <-> Deamino-NAD+ + Diphosphate | cytosol | 2.7.7.18 | JF542_RS12985 [WP_007793848_1] | -
5'-nucleotidase (CMP) | CMP + H2O -> Cytidine + Phosphate | cytosol | 3.1.3.91 | WP_007797137.1 | -
Cytidine deaminase | Cytidine + H+ + H2O -> Ammonium + Uridine | cytosol | 3.5.4.5 | WP_007797652.1 | -
ATP:cytidine 5'-phosphotransferase | ATP + Cytidine -> ADP + CMP + H+ | cytosol | 2.7.1.48 | WP_007798705.1 | -
Cytidine kinase (GTP) | Cytidine + GTP -> CMP + GDP + H+ | cytosol | 2.7.1.48 | WP_007798705.1 | -
5'-nucleotidase (AMP) | AMP + H2O -> Adenosine + Phosphate | cytosol | 3.1.3.5 | WP_007797137.1 | -
Adenosine deaminase | Adenosine + H+ + H2O -> Inosine + Ammonium | cytosol | 3.5.4.4 | WP_007797662.1 | -
Inosine hydrolase | H2O + Inosine -> Hypoxanthine + D-Ribose | cytosol | 3.2.2.8 | WP_007800616.1 | -
Adenosine kinase | Adenosine + ATP -> ADP + AMP + H+ | cytosol | 2.7.1.74 | JF542_RS01030 [WP_007792534_1] or WP_007801130.1 | -
Nucleoside triphosphate pyrophosphorylase (gtp) | GTP + H2O -> GMP + H+ + Diphosphate | cytosol | 3.6.1.8 | mutT [WP_007795320_1] or WP_007800275.1 or WP_040544393.1 | -
Nucleoside triphosphate pyrophosphorylase (atp) | ATP + H2O -> AMP + H+ + Diphosphate | cytosol | 3.6.1.8 | WP_007800275.1 | -
Ribonucleoside-diphosphate reductase (ADP) | ADP + Reduced thioredoxin -> DADP + H2O + Oxidized thioredoxin | cytosol | 1.17.4.1 | JF542_RS12020 [WP_007793162_1] or trxA [WP_007795770_1] or WP_007795991.1 or WP_007800443.1 | -
Deoxyadenylate kinase | ATP + DAMP <-> ADP + DADP | cytosol | 2.7.4.3 | JF542_RS01030 [WP_007792534_1] or WP_007795705.1 or WP_007801130.1 | -
Nucleoside-diphosphate kinase (ATP:dADP) | ATP + DADP <-> ADP + DATP | cytosol | 2.7.4.6 | JF542_RS01030 [WP_007792534_1] or ndk [WP_007800411_1] | -
Nucleoside triphosphate pyrophosphorylase (datp) | DATP + H2O -> DAMP + H+ + Diphosphate | cytosol | 3.6.1.19 | WP_007800275.1 | -
5'-nucleotidase (dAMP) | DAMP + H2O -> Deoxyadenosine + Phosphate | cytosol | 3.1.3.89 | WP_007797137.1 | -
Deoxyadenosine deaminase | Deoxyadenosine + H+ + H2O -> Deoxyinosine + Ammonium | cytosol | 3.5.4.4 | WP_007797662.1 | -
Ribonucleoside-diphosphate reductase (ADP) (glutaredoxin) | ADP + Glutaredoxin (reduced) -> DADP + Glutaredoxin (oxidized) + H2O | cytosol | - | WP_007795742.1 and nrdF [WP_007797871_1] and WP_007797873.1 | -
Ribonucleoside-diphosphate reductase (GDP) | GDP + Reduced thioredoxin -> DGDP + H2O + Oxidized thioredoxin | cytosol | 1.17.4.1 | JF542_RS12020 [WP_007793162_1] or trxA [WP_007795770_1] or WP_007795991.1 or WP_007800443.1 or (nrdF [WP_007797871_1] and WP_007797873.1) | -
Deoxyguanylate kinase (dGMP:ATP) | ATP + DGMP <-> ADP + DGDP | cytosol | 2.7.4.8 | gmk [WP_007800476_1] | -
Nucleoside-diphosphate kinase (ATP:dGDP) | ATP + DGDP <-> ADP + DGTP | cytosol | 2.7.4.6 | JF542_RS01030 [WP_007792534_1] or ndk [WP_007800411_1] | -
Nucleoside triphosphate pyrophosphorylase (dgtp) | DGTP + H2O -> DGMP + H+ + Diphosphate | cytosol | 3.6.1.19 | mutT [WP_007795320_1] or WP_007800275.1 or WP_040544393.1 | -
5'-nucleotidase (dGMP) | DGMP + H2O -> Deoxyguanosine + Phosphate | cytosol | 3.1.3.89 | WP_007797137.1 | -
Nucleoside triphosphate tripolyhydrolase | DGTP + H2O -> Deoxyguanosine + Inorganic triphosphate | cytosol | 3.1.5.1 | JF542_RS04445 [WP_007800908_1] | -
Ribonucleoside-diphosphate reductase (GDP) (glutaredoxin) | GDP + Glutaredoxin (reduced) -> DGDP + Glutaredoxin (oxidized) + H2O | cytosol | - | WP_007795742.1 and nrdF [WP_007797871_1] and WP_007797873.1 | -
Ribonucleoside-diphosphate reductase (UDP) | Reduced thioredoxin + UDP -> DUDP + H2O + Oxidized thioredoxin | cytosol | 1.17.4.1 | JF542_RS12020 [WP_007793162_1] or trxA [WP_007795770_1] or WP_007795991.1 or WP_007800443.1 | -
Ribonucleoside-diphosphate reductase (UDP) (glutaredoxin) | Glutaredoxin (reduced) + UDP -> DUDP + Glutaredoxin (oxidized) + H2O | cytosol | - | WP_007795742.1 and nrdF [WP_007797871_1] and WP_007797873.1 | -
Ribonucleoside-triphosphate reductase (ATP) (flavodoxin) | ATP + Flavodoxin (reduced) - obsolete -> DATP + H2O + Flavodoxin (oxidized) - obsolete | cytosol | - | - | -

Genes: WP_007797137.1, WP_007803818.1, WP_007797662.1, WP_007793639.1, WP_040545618.1, JF542_RS01030, WP_007801130.1, WP_007797438.1, JF542_RS12625, WP_007796678.1, WP_007804003.1, JF542_RS14215, WP_007797652.1, WP_007798705.1, WP_007792281.1, WP_007795705.1, gmk, WP_007792606.1, WP_007796928.1, JF542_RS20900, WP_007799233.1, WP_007799241.1, ntrX, WP_040544994.1, tmk, WP_007794182.1, deoD, WP_040544593.1, WP_040544296.1, WP_007794306.1, WP_040545361.1, WP_007800438.1, hpt, WP_007798570.1, WP_007798573.1, WP_007799586.1, WP_007800782.1, WP_040544881.1, WP_007793191.1, WP_007793193.1, WP_007799446.1, WP_007800784.1, WP_007803810.1, WP_007800616.1, ndk, JF542_RS12985, mutT, WP_007800275.1, WP_040544393.1, WP_007795642.1, JF542_RS04445, JF542_RS13060, JF542_RS12020, trxA, WP_007795991.1, WP_007800443.1, WP_007795742.1, nrdF, WP_007797873.1, WP_050768472.1, pyrH, WP_007797670.1, WP_040545009.1